One subsystem of EMBL GEMs Erwinia tracheiphila PSU 1, a genome-scale metabolic model of Erwinia tracheiphila PSU 1: 5 reactions and 6 genes.
The model file names no subsystems; reactions are grouped by the subsystem or pathway that their identifiers have in BiGG, VMH, KEGG or MetaCyc, so a group may be only a fragment of its pathway.

1. Malic enzyme (NAD), EC 1.1.1.39
   L-Malate + NAD+ -> CO2 + NADH + Pyruvate  (cytosol)
   Genes: WP_016189894.1

2. Inorganic diphosphatase, EC 3.6.1.1
   H2O + Diphosphate -> H+ + 2 Phosphate  (cytosol)
   Genes: WP_016189946.1 or WP_016190151.1 or WP_016190800.1

3. Inorganic triphosphatase, EC 3.6.1.25
   H2O + Inorganic triphosphate -> H+ + Phosphate + Diphosphate  (cytosol)
   Genes: WP_016189946.1 or WP_016190151.1

4. Phosphoenolpyruvate carboxylase, EC 4.1.1.31
   CO2 + H2O + Phosphoenolpyruvate -> H+ + Oxaloacetate + Phosphate  (cytosol)
   Genes: WP_016191254.1

5. Phosphoenolpyruvate carboxykinase, EC 4.1.1.49
   ATP + Oxaloacetate -> ADP + CO2 + Phosphoenolpyruvate  (cytosol)
   Genes: WP_020322846.1

Subsystem: Anaplerotic Reactions